Organism: Winogradskyella sediminis. Proteins placed by automatic annotation (unreviewed entries).

Sub-pathway: L-homocysteine from S-adenosyl-L-homocysteine
Step 1 of 1: adenosylhomocysteinase (EC 3.13.2.1). Genes: ahcY (SAMN04489797_1255, A0A1H1QWR0)
  S-adenosyl-L-homocysteine + H2O = L-homocysteine + adenosine [RHEA:21708]

Pathway: L-homocysteine biosynthesis (amino-acid biosynthesis) in Winogradskyella sediminis.
